Organism: Parambassis ranga. Proteins placed by automatic annotation (unreviewed entries).

Member: alkylglycerone-phosphate synthase (EC 2.5.1.26). Genes: agps (A0A6P7H5K2)
  a long chain fatty alcohol + a 1-acylglycerone 3-phosphate = a 1-O-alkylglycerone 3-phosphate + a long-chain fatty acid + H(+) [RHEA:36171]
  1-hexadecanoylglycerone 3-phosphate + a long-chain fatty acid = a 1-acylglycerone 3-phosphate + hexadecanoate [RHEA:40727]
  1-hexadecanoylglycerone 3-phosphate + hexadecan-1-ol = 1-O-hexadecylglycerone 3-phosphate + hexadecanoate + H(+) [RHEA:40659]

Pathway: ether lipid biosynthesis (glycerolipid metabolism) in Parambassis ranga.
